A KEGG organism pathway
Organism: Streptomyces subrutilus (Prokaryotes > Bacteria > Actinomycetota > Streptomyces)
Projected from a reference pathway through KEGG orthologs, so not all of it need apply to this organism.

[Reactions]
- N-Monomethyl-2-aminoethylphosphonate => Phosphonoacetaldehyde. N-Monomethyl-2-aminoethylphosphonate + Oxygen + H2O <=> Phosphonoacetaldehyde + Methylamine + Hydrogen peroxide (R13384, EC 1.5.3.27). Catalysed by 2-(methylaminoethyl)phosphonate oxidase: CP968_21100.
- 2-Aminoethylphosphonate => Phosphonoacetaldehyde. 2-Aminoethylphosphonate + Oxygen + H2O <=> Phosphonoacetaldehyde + Ammonia + Hydrogen peroxide (R13389, EC 1.5.3.27). Catalysed by 2-(methylaminoethyl)phosphonate oxidase: CP968_21100.

Name of this pathway: Phosphonate and phosphinate metabolism - Streptomyces subrutilus
KEGG pathway ssub00440
Class: Metabolism > Metabolism of other amino acids
